Solute transport > carrier-mediated transport > APC superfamily > AAAP family
Utricularia gibba, MapMan bin assignment (PLAZA 5.0)

Identifier: 24.2.3.4
Parent bin: Solute transport > carrier-mediated transport > APC superfamily
Child terms with annotated genes: Solute transport > carrier-mediated transport > APC superfamily > AAAP family > amino acid transporter (AAP) (4); Solute transport > carrier-mediated transport > APC superfamily > AAAP family > amino acid transporter (LHT) (5); Solute transport > carrier-mediated transport > APC superfamily > AAAP family > proline transporter (ProT) (1); Solute transport > carrier-mediated transport > APC superfamily > AAAP family > amino acid transporter (ANT) (1); Solute transport > carrier-mediated transport > APC superfamily > AAAP family > auxin transporter (AUX/LAX) (4); Solute transport > carrier-mediated transport > APC superfamily > AAAP family > gamma-aminobutyric acid transporter (GAT) (3); Solute transport > carrier-mediated transport > APC superfamily > AAAP family > solute transporter (AAAP) (14)

Solute transport > carrier-mediated transport > APC superfamily > AAAP family > amino acid transporter (AAP) (4):
- unitig_22.g6740
- unitig_52.g17216
- unitig_37.g12629
- unitig_8.g3915

Solute transport > carrier-mediated transport > APC superfamily > AAAP family > amino acid transporter (LHT) (5):
unitig_578.g16527 unitig_21.g20481 unitig_21.g20877 unitig_747.g22062 unitig_62.g23367

Solute transport > carrier-mediated transport > APC superfamily > AAAP family > proline transporter (ProT) (1):
unitig_37.g12014

Solute transport > carrier-mediated transport > APC superfamily > AAAP family > amino acid transporter (ANT) (1):
- unitig_899.g15616

Solute transport > carrier-mediated transport > APC superfamily > AAAP family > auxin transporter (AUX/LAX) (4):
- unitig_26.g9914
- unitig_27.g24845
- unitig_37.g12665
- unitig_46.g18406

Solute transport > carrier-mediated transport > APC superfamily > AAAP family > gamma-aminobutyric acid transporter (GAT) (3):
unitig_37.g12331 unitig_747.g21165 unitig_748.g7414

Solute transport > carrier-mediated transport > APC superfamily > AAAP family > solute transporter (AAAP) (14):
- unitig_899.g14787
- unitig_899.g15479
- unitig_736.g22263
- unitig_26.g9458
- unitig_21.g20927
- unitig_746.g26890
- unitig_0.g1588
- unitig_37.g12314
- unitig_578.g15689
- unitig_748.g7004
- unitig_52.g17076
- unitig_749.g13570
- unitig_748.g7550
- unitig_899.g15115
